Chromatin organisation > nucleosome remodeling > SWI/SNF chromatin remodeling complexes > core modules
Calamus simplicifolius, MapMan bin assignment (PLAZA 5.0)

Identifier: 12.4.1.1
Parent bin: Chromatin organisation > nucleosome remodeling > SWI/SNF chromatin remodeling complexes
Child terms with annotated genes: Chromatin organisation > nucleosome remodeling > SWI/SNF chromatin remodeling complexes > core modules > ATPase component SYD/BRM/MINU (5); Chromatin organisation > nucleosome remodeling > SWI/SNF chromatin remodeling complexes > core modules > component SWI3 (8); Chromatin organisation > nucleosome remodeling > SWI/SNF chromatin remodeling complexes > core modules > component SWP73 (3); Chromatin organisation > nucleosome remodeling > SWI/SNF chromatin remodeling complexes > core modules > component ARP7 (1); Chromatin organisation > nucleosome remodeling > SWI/SNF chromatin remodeling complexes > core modules > component BSH (3)

Chromatin organisation > nucleosome remodeling > SWI/SNF chromatin remodeling complexes > core modules > ATPase component SYD/BRM/MINU (5):
CALSI_Maker00007027 CALSI_Maker00008212 CALSI_Maker00017508 CALSI_Maker00019695 CALSI_Maker00046606

Chromatin organisation > nucleosome remodeling > SWI/SNF chromatin remodeling complexes > core modules > component SWI3 (8):
CALSI_Maker00019523, CALSI_Maker00005081, CALSI_Maker00044137, CALSI_Maker00011393, CALSI_Maker00024824, CALSI_Maker00022366, CALSI_Maker00010121, CALSI_Maker00024227

Chromatin organisation > nucleosome remodeling > SWI/SNF chromatin remodeling complexes > core modules > component SWP73 (3):
CALSI_Maker00044825 CALSI_Maker00004233 CALSI_Maker00010406

Chromatin organisation > nucleosome remodeling > SWI/SNF chromatin remodeling complexes > core modules > component ARP7 (1):
CALSI_Maker00021679

Chromatin organisation > nucleosome remodeling > SWI/SNF chromatin remodeling complexes > core modules > component BSH (3):
CALSI_Maker00043252, CALSI_Maker00019561, CALSI_Maker00043255
